Ascorbate and aldarate metabolism - Deinococcus sp. AJ005
KEGG pathway dein00053
Organism: Deinococcus sp. AJ005 (Prokaryotes > Bacteria > Deinococcota > Deinococcus)
Derived from the reference map by orthology, which does not show that the pathway is active here.
Class: Metabolism > Carbohydrate metabolism

Reactions
- UDP-glucose => UDP-glucuronate. UDP-glucose + H2O + 2 NAD+ <=> UDP-glucuronate + 2 NADH + 2 H+ (R00286, EC 1.1.1.22). Catalysed by UDPglucose 6-dehydrogenase: DAAJ005_16715.
- L-Gulonate <=> L-Gulono-1,4-lactone. L-Gulono-1,4-lactone + H2O <=> L-Gulonate (R02933, EC 3.1.1.17). Catalysed by gluconolactonase: DAAJ005_03825, DAAJ005_01935.
- D-Glucuronolactone <=> D-Glucarate. D-Glucuronolactone + NAD+ + 2 H2O <=> D-Glucarate + NADH + H+ (R02957, EC 1.2.1.3). Catalysed by aldehyde dehydrogenase (NAD+): DAAJ005_07560.
- 2,5-Dioxopentanoate <=> 2-Oxoglutarate. 2,5-Dioxopentanoate + NADP+ + H2O <=> 2-Oxoglutarate + NADPH + H+ (R00264, EC 1.2.1.26, 1.2.1.3). Catalysed by aldehyde dehydrogenase (NAD+): DAAJ005_07560; 2,5-dioxopentanoate dehydrogenase: DAAJ005_15390.
